Organism: Tarenaya hassleriana
Source: MapMan bin assignment (PLAZA 5.0)

Genes assigned to this bin (4):
THA.LOC104825889, THA.LOC104800633, THA.LOC104816765, THA.LOC104826336

MapMan bin: Solute transport > primary active transport > P-type ATPase superfamily > P2 family > P2A-type calcium cation-transporting ATPase (ECA)
Identifier: 24.1.2.2.1
Parent bin: Solute transport > primary active transport > P-type ATPase superfamily > P2 family
